alpha-Linolenic acid metabolism in Leishmania braziliensis MHOM/BR/75/M2904
Subsystem of Path2Models BMID000000141889, a genome-scale metabolic model of Leishmania braziliensis MHOM/BR/75/M2904. It holds 3 reactions and 1 gene.
The model assigns no subsystems; reactions are grouped by the KEGG pathway of their KEGG reaction, so a group may be only a fragment of its pathway. Arrows are two-way because the pipeline did not curate directions.

1. R07899, EC 2.3.1.16
   CoA + OPC4-3-ketoacyl-CoA ⇌ acetyl-CoA(4-) + jasmonoyl-CoA  (intracellular)
   Genes: LBRM_31_1840

2. R07895, EC 2.3.1.16
   CoA + OPC6-3-ketoacyl-CoA ⇌ acetyl-CoA(4-) + OPC4-CoA  (intracellular)
   Genes: LBRM_31_1840

3. R07891, EC 2.3.1.16
   CoA + OPC8-3-ketoacyl-CoA ⇌ acetyl-CoA(4-) + OPC6-CoA  (intracellular)
   Genes: LBRM_31_1840